CDP-diacylglycerol biosynthesis in Amycolatopsis jiangsuensis

Class: Phospholipid metabolism. Proteins placed by automatic annotation (unreviewed entries).

Sub-pathway: CDP-diacylglycerol from sn-glycerol 3-phosphate
Step 3 of 3: phosphatidate cytidylyltransferase (EC 2.7.7.41). Genes: BJY18_002766 (A0A840IRS2)
  a 1,2-diacyl-sn-glycero-3-phosphate + CTP + H(+) = a CDP-1,2-diacyl-sn-glycerol + diphosphate [RHEA:16229]
